One subsystem of AGORA2 Streptococcus downei F0415, a genome-scale metabolic model of Streptococcus downei F0415, version 2.01: 5 reactions and 7 genes.

1. Ferroxidase, EC 1.16.3.1
   4 Fe2+ + 4 proton + O2 => 4 Fe3+ + 2 Water  (cytosol)
   Genes: Streptococcus_downei_F0415__.RAST.CDS.2032
   MetaNetX MNXR2250

2. GTP diphosphokinase, EC 2.7.6.5
   ATP + GTP => AMP + Guanosine 3-diphosphate 5-triphosphate + proton  (cytosol)
   Genes: Streptococcus_downei_F0415__.RAST.CDS.2236 or (Streptococcus_downei_F0415__.RAST.CDS.1431 or Streptococcus_downei_F0415__.RAST.CDS.1286)
   MetaNetX MNXR69192

3. 5-Nucleotidase (dTMP), EC 3.1.3.35, 3.1.3.5, 3.1.3.89
   Water + NMN => hydrogenphosphate + N-Ribosylnicotinamide  (cytosol)
   Genes: Streptococcus_downei_F0415__.RAST.CDS.1442 or Streptococcus_downei_F0415__.RAST.CDS.1765
   MetaNetX MNXR15016

4. Riboflavin Kinase, EC 2.7.1.26
   ATP + Riboflavin => ADP + FMN + proton  (cytosol)
   Genes: Streptococcus_downei_F0415__.RAST.CDS.661 and Streptococcus_downei_F0415__.RAST.CDS.661
   KEGG R00549; MetaNetX MNXR103429

5. FMN Adenylyltransferase, EC 2.7.7.2
   ATP + FMN + proton => Flavin adenine dinucleotide oxidized + Diphosphate  (cytosol)
   Genes: Streptococcus_downei_F0415__.RAST.CDS.661 and Streptococcus_downei_F0415__.RAST.CDS.661
   Rhea 17240; KEGG R00161; MetaNetX MNXR95501

Genes: Streptococcus_downei_F0415__.RAST.CDS.2032, Streptococcus_downei_F0415__.RAST.CDS.661, Streptococcus_downei_F0415__.RAST.CDS.2236, Streptococcus_downei_F0415__.RAST.CDS.1431, Streptococcus_downei_F0415__.RAST.CDS.1286, Streptococcus_downei_F0415__.RAST.CDS.1442, Streptococcus_downei_F0415__.RAST.CDS.1765

Subsystem: Vitamin B2 metabolism